# Solute transport > carrier-mediated transport > OPT family > oligopeptide transporter (OPT)

Organism: Dioscorea dumetorum
Source: MapMan bin assignment (PLAZA 5.0)

Genes assigned to this bin (19):
DDU638G0015, DDU049G0053, DDU049G0161, DDU115G0022, DDU219G0007, DDU506G0255, DDU565G0136, DDU640G0011, DDU613G0238, DDU198G0002, DDU640G0030, DDU311G0008, DDU059G0200, DDU256G0040, DDU032G0001, DDU637G0046, DDU102G0028, DDU775G0212, DDU218G0018

Identifier: 24.2.10.2
Parent bin: Solute transport > carrier-mediated transport > OPT family
